Organism: Saccharopolyspora terrae. Proteins placed by automatic annotation (unreviewed entries).

Sub-pathway: 7,8-dihydroneopterin triphosphate from GTP
Step 1 of 1: GTP cyclohydrolase I (EC 3.5.4.16). Genes: folE (E1181_13220, A0A4R4VU32), folE (E1181_15825, A0A4R4VXF5)
  GTP + H2O = 7,8-dihydroneopterin 3'-triphosphate + formate + H(+) [RHEA:17473]

Pathway: 7,8-dihydroneopterin triphosphate biosynthesis (cofactor biosynthesis) in Saccharopolyspora terrae.
